Insect hormone biosynthesis - Cephus cinctus (wheat stem sawfly)
KEGG pathway ccin00981
Organism: Cephus cinctus (wheat stem sawfly) (Eukaryotes > Animals > Insects > Hymenoptera)
Derived from the reference map by orthology, which does not show that the pathway is active here.
Class: Metabolism > Metabolism of terpenoids and polyketides

Molting hormone biosynthesis, insects, 2,22,25-trideoxyecdysone => ecdysone => 20-hydroxyecdysone (module M01013, complete in this genome)
1) 2,22,25-Trideoxyecdysone <=> 2,22-Dideoxyecdysone (R08133, EC 1.14.-.-). Catalysed by ecdysteroid 25-hydroxylase: phtm (107272656).
2) 2,22-Dideoxyecdysone => 2-Deoxyecdysone. 2,22-Dideoxyecdysone + Oxygen + 2 Reduced adrenal ferredoxin + 2 H+ <=> 2-Deoxyecdysone + 2 Oxidized adrenal ferredoxin + H2O (R08134, EC 1.14.15.44). Catalysed by 3-dehydro-2,22-dideoxyecdysone 22-hydroxylase: dib (107272565).
3) 2-Deoxyecdysone <=> Ecdysone (R08135, EC 1.14.-.-). Catalysed by ecdysteroid 2-hydroxylase: sad (107268731).
4) Ecdysone => 20-Hydroxyecdysone. Ecdysone + Reduced acceptor + Oxygen <=> 20-Hydroxyecdysone + Acceptor + H2O (R02374, EC 1.14.99.22). Catalysed by ecdysone 20-monooxygenase: shd (107274383).

Juvenile hormone biosynthesis, insects, farnesyl-PP => juvenile hormone III (module M01047, partly present)
1) trans,trans-Farnesyl diphosphate => (2E,6E)-Farnesol. Reaction R08144. No gene is listed for this step.
2) (2E,6E)-Farnesol => 2-trans,6-trans-Farnesal. (2E,6E)-Farnesol + NADP+ <=> 2-trans,6-trans-Farnesal + NADPH + H+ (R03264, EC 1.1.1.216). Catalysed by NADP+-dependent farnesol dehydrogenase: 107266626, 112493608, 107269646, 107270273, 107263265.
3) 2-trans,6-trans-Farnesal => Farnesoic acid. 2-trans,6-trans-Farnesal + NAD+ + H2O <=> Farnesoic acid + NADH + H+ (R08146, EC 1.2.1.3). Catalysed by aldehyde dehydrogenase (NAD+): 107270206, Aldh (107270711).
4) Farnesoic acid => Methyl farnesoate. Farnesoic acid + S-Adenosyl-L-methionine <=> Methyl farnesoate + S-Adenosyl-L-homocysteine (R08147, EC 2.1.1.325). Catalysed by juvenile hormone-III synthase: jhamt (107268125).
5) Methyl farnesoate => Juvenile hormone III. Methyl farnesoate + [Reduced NADPH---hemoprotein reductase] + Oxygen <=> Juvenile hormone III + [Oxidized NADPH---hemoprotein reductase] + H2O (R08148, EC 1.14.14.127). Catalysed by methyl farnesoate epoxidase / farnesoate epoxidase: 107273413, 107269292.
6) From the product of step 3: Farnesoic acid => Juvenile hormone III acid. Farnesoic acid + [Reduced NADPH---hemoprotein reductase] + Oxygen <=> Juvenile hormone III acid + [Oxidized NADPH---hemoprotein reductase] + H2O (R10925, EC 1.14.14.128). Catalysed by methyl farnesoate epoxidase / farnesoate epoxidase: 107273413, 107269292.
7) Juvenile hormone III acid => Juvenile hormone III. Juvenile hormone III acid + S-Adenosyl-L-methionine <=> Juvenile hormone III + S-Adenosyl-L-homocysteine (R08151, EC 2.1.1.325). Catalysed by juvenile hormone-III synthase: jhamt.

Further reactions
* Juvenile hormone III => Juvenile hormone III acid. Juvenile hormone III + H2O <=> Juvenile hormone III acid + Methanol (R08149, EC 3.1.1.59). Catalysed by juvenile-hormone esterase: Jhe (107268776), 107270792.
* Juvenile hormone III acid => (10S)-Juvenile hormone III acid diol. Juvenile hormone III acid + H2O <=> (10S)-Juvenile hormone III acid diol (R08152). Catalysed by juvenile hormone epoxide hydrolase: 107269213, 107269959.
* Juvenile hormone III => (10S)-Juvenile hormone III diol. Juvenile hormone III + H2O <=> (10S)-Juvenile hormone III diol (R08153). Catalysed by juvenile hormone epoxide hydrolase: 107269213, 107269959.
* (10S)-Juvenile hormone III diol => (10S)-Juvenile hormone III acid diol. (10S)-Juvenile hormone III diol + H2O <=> (10S)-Juvenile hormone III acid diol + Methanol (R08150, EC 3.1.1.59). Catalysed by juvenile-hormone esterase: Jhe, 107270792.
* 20-Hydroxyecdysone <=> 20,26-Dihydroxyecdysone (R08143, EC 1.14.-.-). Catalysed by 26-hydroxylase: Cyp18a1 (107272655).
* Cholesterol => 7-Dehydrocholesterol. Cholesterol + Oxygen + NADH + H+ <=> 7-Dehydrocholesterol + NAD+ + 2 H2O (R11007, EC 1.14.19.21). Catalysed by cholesterol 7-desaturase: nvd (107270451).
* 7-Dehydrocholesterol <=> 14alpha-Hydroxy-5beta-cholest-7-ene-3,6-dione (R08132). Catalysed by cytochrome P450 family 307 subfamily A: 107270461, 107271357.
* 14alpha-Hydroxy-5beta-cholest-7-ene-3,6-dione <=> 2,22-Dideoxy-3-dehydroecdysone (R08136, EC 1.14.-.-). Catalysed by ecdysteroid 25-hydroxylase: phtm.
* 2,22-Dideoxy-3-dehydroecdysone => 3-Dehydro-2-deoxyecdysone. 2,22-Dideoxy-3-dehydroecdysone + Oxygen + 2 Reduced adrenal ferredoxin + 2 H+ <=> 3-Dehydro-2-deoxyecdysone + 2 Oxidized adrenal ferredoxin + H2O (R08138, EC 1.14.15.44). Catalysed by 3-dehydro-2,22-dideoxyecdysone 22-hydroxylase: dib.
* 3-Dehydro-2-deoxyecdysone <=> 3-Dehydroecdysone (R08139, EC 1.14.-.-). Catalysed by ecdysteroid 2-hydroxylase: sad.
* Cholesterol => 7-Dehydrocholesterol. Cholesterol + Oxygen + NADPH + H+ <=> 7-Dehydrocholesterol + NADP+ + 2 H2O (R11008, EC 1.14.19.21). Catalysed by cholesterol 7-desaturase: nvd.

Modules complete in this genome
* Molting hormone biosynthesis, insects, 2,22,25-trideoxyecdysone => ecdysone => 20-hydroxyecdysone (M01013)
